7,8-dihydroneopterin triphosphate biosynthesis in Dicrurus megarhynchus

Class: Cofactor biosynthesis. Proteins placed by automatic annotation (unreviewed entries).

Sub-pathway: 7,8-dihydroneopterin triphosphate from GTP
Step 1 of 1: GTP cyclohydrolase I (EC 3.5.4.16). Genes: Gch1 (DICMEG_R12495, A0A7K9ZS83)
  GTP + H2O = 7,8-dihydroneopterin 3'-triphosphate + formate + H(+) [RHEA:17473]
